A KEGG organism pathway
Organism: Pectobacterium aroidearum (Prokaryotes > Bacteria > Enterobacteria > Pectobacterium)
The steps and any description are KEGG's general ones. This genome's genes are matched to them by orthology.

Reaction sequence 1:
1. 5-Phospho-alpha-D-ribose 1-diphosphate <=> 1-(5-Phospho-D-ribosyl)-ATP. 1-(5-Phospho-D-ribosyl)-ATP + Diphosphate <=> ATP + 5-Phospho-alpha-D-ribose 1-diphosphate (R01071, EC 2.4.2.17). Catalysed by ATP phosphoribosyltransferase: hisG (I2D83_09585).
2. 1-(5-Phospho-D-ribosyl)-ATP => Phosphoribosyl-AMP. 1-(5-Phospho-D-ribosyl)-ATP + H2O <=> Phosphoribosyl-AMP + Diphosphate (R04035, EC 3.6.1.31). Catalysed by phosphoribosyl-AMP cyclohydrolase / phosphoribosyl-ATP pyrophosphohydrolase: I2D83_09550.
3. Phosphoribosyl-AMP => 5-(5-Phospho-D-ribosylaminoformimino)-1-(5-phosphoribosyl)-imidazole-4-carboxamide. Phosphoribosyl-AMP + H2O <=> 5-(5-Phospho-D-ribosylaminoformimino)-1-(5-phosphoribosyl)-imidazole-4-carboxamide (R04037, EC 3.5.4.19). Catalysed by phosphoribosyl-AMP cyclohydrolase / phosphoribosyl-ATP pyrophosphohydrolase: I2D83_09550.
4. 5-(5-Phospho-D-ribosylaminoformimino)-1-(5-phosphoribosyl)-imidazole-4-carboxamide <=> N-(5'-Phospho-D-1'-ribulosylformimino)-5-amino-1-(5''-phospho-D-ribosyl)-4-imidazolecarboxamide (R04640, EC 5.3.1.16). Catalysed by phosphoribosylformimino-5-aminoimidazole carboxamide ribotide isomerase: hisA (I2D83_09560).
5. N-(5'-Phospho-D-1'-ribulosylformimino)-5-amino-1-(5''-phospho-D-ribosyl)-4-imidazolecarboxamide => D-erythro-1-(Imidazol-4-yl)glycerol 3-phosphate. N-(5'-Phospho-D-1'-ribulosylformimino)-5-amino-1-(5''-phospho-D-ribosyl)-4-imidazolecarboxamide + L-Glutamine <=> D-erythro-1-(Imidazol-4-yl)glycerol 3-phosphate + 1-(5'-Phosphoribosyl)-5-amino-4-imidazolecarboxamide + L-Glutamate (R04558, EC 4.3.2.10). Catalysed by imidazole glycerol-phosphate synthase subunit HisF: hisF (I2D83_09555); imidazole glycerol-phosphate synthase subunit HisH: hisH (I2D83_09565).
6. D-erythro-1-(Imidazol-4-yl)glycerol 3-phosphate => 3-(Imidazol-4-yl)-2-oxopropyl phosphate. D-erythro-1-(Imidazol-4-yl)glycerol 3-phosphate <=> 3-(Imidazol-4-yl)-2-oxopropyl phosphate + H2O (R03457, EC 4.2.1.19). Catalysed by imidazoleglycerol-phosphate dehydratase / histidinol-phosphatase: hisB (I2D83_09570).
7. 3-(Imidazol-4-yl)-2-oxopropyl phosphate <=> L-Histidinol phosphate. L-Histidinol phosphate + 2-Oxoglutarate <=> 3-(Imidazol-4-yl)-2-oxopropyl phosphate + L-Glutamate (R03243, EC 2.6.1.9). Catalysed by histidinol-phosphate aminotransferase: hisC (I2D83_09575).
8. L-Histidinol phosphate => L-Histidinol. L-Histidinol phosphate + H2O <=> L-Histidinol + Orthophosphate (R03013, EC 3.1.3.15). Catalysed by imidazoleglycerol-phosphate dehydratase / histidinol-phosphatase: hisB; histidinol-phosphatase: hisN (I2D83_11480).
9. L-Histidinol => L-Histidinal. L-Histidinol + NAD+ <=> L-Histidinal + NADH + H+ (R03012, EC 1.1.1.23). Catalysed by histidinol dehydrogenase: hisD (I2D83_09580).
10. L-Histidinal => L-Histidine. L-Histidinal + H2O + NAD+ <=> L-Histidine + NADH + H+ (R01163, EC 1.1.1.23). Catalysed by histidinol dehydrogenase: hisD.

The pathway described above: Histidine metabolism - Pectobacterium aroidearum
KEGG pathway pari00340
Class: Metabolism > Amino acid metabolism

Modules complete in this genome:
- Histidine biosynthesis, PRPP => histidine (M00026)
